A KEGG organism pathway
Organism: Lottia gigantea (owl limpet) (Eukaryotes > Animals > other Protostomes > Mollusks)
Projected from a reference pathway through KEGG orthologs, so not all of it need apply to this organism.

Interactions and regulation (reference wiring, genes placed by orthology):
Acetylcholine activates LOTGIDRAFT_132084 [CHRM3] group (LOTGIDRAFT_132084 [CHRM3], LOTGIDRAFT_134322 [CHRM3], LOTGIDRAFT_111898 [CHRMN], LOTGIDRAFT_131653 [CHRMN], LOTGIDRAFT_152120 [CHRMN], LOTGIDRAFT_157546 [CHRMN], LOTGIDRAFT_157548 [CHRMN], LOTGIDRAFT_157549 [CHRMN], LOTGIDRAFT_158431 [CHRMN], LOTGIDRAFT_159014 [CHRMN]).
L-Adrenaline/L-Noradrenaline activates LOTGIDRAFT_142302 [ADRA1D]/LOTGIDRAFT_183801 [ADRB2].
Dopamine activates LOTGIDRAFT_161905 [DRD1] group (LOTGIDRAFT_161905 [DRD1], LOTGIDRAFT_162560 [DRD1], LOTGIDRAFT_94741 [DRD1], LOTGIDRAFT_166315 [DRD2], LOTGIDRAFT_168534 [DRD2], LOTGIDRAFT_209429 [DRD2], LOTGIDRAFT_229072 [DRD2], LOTGIDRAFT_144771 [DRD1N]).
LOTGIDRAFT_53893 [AVP] activates LOTGIDRAFT_140457 [AVPR1A]/LOTGIDRAFT_52339 [AVPR1A].
Anandamide/2-Arachidonoylglycerol activates LOTGIDRAFT_116779 [CNR1].
Calcitonin activates LOTGIDRAFT_109332 [CALCR] group (LOTGIDRAFT_109332 [CALCR], LOTGIDRAFT_170937 [CALCR], LOTGIDRAFT_172709 [CALCR], LOTGIDRAFT_234777 [CALCR]).
N-Acetylaspartylglutamate activates LOTGIDRAFT_108357 [GRIN1]/LOTGIDRAFT_131225 [GRIN2B].
4-Aminobutanoate activates LOTGIDRAFT_138000 [GABRA] group (LOTGIDRAFT_138000 [GABRA], LOTGIDRAFT_138508 [GABRA], LOTGIDRAFT_157371 [GABRA], LOTGIDRAFT_138579 [GABRB], LOTGIDRAFT_166456 [GABRB]).
Serotonin activates LOTGIDRAFT_134511 [HTR1] group (LOTGIDRAFT_134511 [HTR1], LOTGIDRAFT_82265 [HTR2], LOTGIDRAFT_155726 [HTR4], LOTGIDRAFT_108926 [HTR7]).
Histamine activates LOTGIDRAFT_91892 [HRH1] group (LOTGIDRAFT_91892 [HRH1], LOTGIDRAFT_132263 [HRH2], LOTGIDRAFT_158544 [HRH2], LOTGIDRAFT_84168 [HRH2], LOTGIDRAFT_84413 [HRH2], LOTGIDRAFT_190505 [HRH3]).
ATP/UTP/ADP activates LOTGIDRAFT_207736 [P2RX4].
L-Glutamate activates LOTGIDRAFT_108357 [GRIN1]/LOTGIDRAFT_131225 [GRIN2B].
L-Aspartate activates LOTGIDRAFT_108357 [GRIN1]/LOTGIDRAFT_131225 [GRIN2B].
L-Cysteate activates LOTGIDRAFT_108357 [GRIN1]/LOTGIDRAFT_131225 [GRIN2B].
L-Homocysteic acid activates LOTGIDRAFT_108357 [GRIN1]/LOTGIDRAFT_131225 [GRIN2B].
LOTGIDRAFT_161605 [GPHA2] activates LOTGIDRAFT_92538 [TSHR].
Bombesin activates LOTGIDRAFT_108343 [BRS3]/LOTGIDRAFT_95484 [BRS3].
Morphine activates LOTGIDRAFT_110771 [OPRL1]/LOTGIDRAFT_157036 [OPRL1]/LOTGIDRAFT_159904 [OPRL1].
Endomorphin-1/Endomorphin-2 activates LOTGIDRAFT_110771 [OPRL1]/LOTGIDRAFT_157036 [OPRL1]/LOTGIDRAFT_159904 [OPRL1].
Prostaglandin E2 activates LOTGIDRAFT_128640 [PTGER4] group (LOTGIDRAFT_128640 [PTGER4], LOTGIDRAFT_194810 [PTGER4], LOTGIDRAFT_73186 [PTGER4], LOTGIDRAFT_73649 [PTGER4]).
Porphyrin activates LOTGIDRAFT_210696 [TSPO].
L-Glutamate/L-Aspartate/L-Cysteate activates LOTGIDRAFT_108603 [GRM3]/LOTGIDRAFT_130830 [GRM3].
Triiodothyronine/Thyroxine activates LOTGIDRAFT_171663 [THRB].
4-Aminobutanoate activates LOTGIDRAFT_122938 [GABBR] group (LOTGIDRAFT_122938 [GABBR], LOTGIDRAFT_133032 [GABBR], LOTGIDRAFT_141127 [GABBR], LOTGIDRAFT_160603 [GABBR], LOTGIDRAFT_165568 [GABBR]).
Progesterone activates LOTGIDRAFT_178036 [PGRMC1_2].
Progesterone activates the complex of LOTGIDRAFT_178036 [PGRMC1_2] + LOTGIDRAFT_180041 [TMEM97].

Genes:
LOTGIDRAFT_132084: hypothetical protein [K04131]
LOTGIDRAFT_134322: hypothetical protein [K04131]
LOTGIDRAFT_111898: hypothetical protein [K04134]
LOTGIDRAFT_131653: hypothetical protein [K04134]
LOTGIDRAFT_152120: hypothetical protein [K04134]
LOTGIDRAFT_157546: hypothetical protein [K04134]
LOTGIDRAFT_157548: hypothetical protein [K04134]
LOTGIDRAFT_157549: hypothetical protein [K04134]
LOTGIDRAFT_158431: hypothetical protein [K04134]
LOTGIDRAFT_159014: hypothetical protein [K04134]
LOTGIDRAFT_142302: hypothetical protein [K04137]
LOTGIDRAFT_183801: hypothetical protein [K04142]
LOTGIDRAFT_161905: hypothetical protein [K04144]
LOTGIDRAFT_162560: hypothetical protein [K04144]
LOTGIDRAFT_94741: hypothetical protein [K04144]
LOTGIDRAFT_166315: hypothetical protein [K04145]
LOTGIDRAFT_168534: hypothetical protein [K04145]
LOTGIDRAFT_209429: hypothetical protein [K04145]
LOTGIDRAFT_229072: hypothetical protein [K04145]
LOTGIDRAFT_144771: hypothetical protein [K04148]
LOTGIDRAFT_91892: hypothetical protein [K04149]
LOTGIDRAFT_132263: hypothetical protein [K04150]
LOTGIDRAFT_158544: hypothetical protein [K04150]
LOTGIDRAFT_84168: hypothetical protein [K04150]
LOTGIDRAFT_84413: hypothetical protein [K04150]
LOTGIDRAFT_190505: hypothetical protein [K04151]
LOTGIDRAFT_134511: hypothetical protein [K04153]
LOTGIDRAFT_82265: hypothetical protein [K04157]
LOTGIDRAFT_155726: hypothetical protein [K04160]
LOTGIDRAFT_108926: hypothetical protein [K04163]
LOTGIDRAFT_108343: hypothetical protein [K04170]
LOTGIDRAFT_95484: hypothetical protein [K04170]
LOTGIDRAFT_111302: hypothetical protein [K04194]
LOTGIDRAFT_111574: hypothetical protein [K04194]
LOTGIDRAFT_125270: hypothetical protein [K04194]
LOTGIDRAFT_153681: hypothetical protein [K04194]
LOTGIDRAFT_153686: hypothetical protein [K04194]
LOTGIDRAFT_155829: hypothetical protein [K04194]
LOTGIDRAFT_158556: hypothetical protein [K04194]
LOTGIDRAFT_158646: hypothetical protein [K04194]
LOTGIDRAFT_171752: hypothetical protein [K04194]
LOTGIDRAFT_171870: hypothetical protein [K04194]
LOTGIDRAFT_236803: hypothetical protein [K04194]
LOTGIDRAFT_239028: hypothetical protein [K04194]
LOTGIDRAFT_91997: hypothetical protein [K04230]
LOTGIDRAFT_135960: hypothetical protein [K04284]
LOTGIDRAFT_144597: hypothetical protein [K05052]
LOTGIDRAFT_161360: hypothetical protein [K05052]
LOTGIDRAFT_169131: hypothetical protein [K05052]
LOTGIDRAFT_91538: hypothetical protein [K05052]
LOTGIDRAFT_93568: hypothetical protein [K05052]
LOTGIDRAFT_95525: hypothetical protein [K05052]
LOTGIDRAFT_156959: hypothetical protein [K05053]
LOTGIDRAFT_159415: hypothetical protein [K05053]
LOTGIDRAFT_161976: hypothetical protein [K05053]
LOTGIDRAFT_106319: hypothetical protein [K08375]
LOTGIDRAFT_167044: hypothetical protein [K08375]
LOTGIDRAFT_71923: hypothetical protein [K08375]
LOTGIDRAFT_126859: hypothetical protein [K08376]
LOTGIDRAFT_139356: hypothetical protein [K08376]
LOTGIDRAFT_226790: hypothetical protein [K08376]
LOTGIDRAFT_65275: hypothetical protein [K08376]
LOTGIDRAFT_94997: hypothetical protein [K08376]
LOTGIDRAFT_55047: hypothetical protein [K04210]
LOTGIDRAFT_65232: hypothetical protein [K04210]
LOTGIDRAFT_110771: hypothetical protein [K04216]
LOTGIDRAFT_157036: hypothetical protein [K04216]
LOTGIDRAFT_159904: hypothetical protein [K04216]
LOTGIDRAFT_103481: hypothetical protein [K27951]
LOTGIDRAFT_144441: hypothetical protein [K08378]
LOTGIDRAFT_157550: hypothetical protein [K08378]
LOTGIDRAFT_166703: hypothetical protein [K04238]
LOTGIDRAFT_120990: hypothetical protein [K04239]
LOTGIDRAFT_126576: hypothetical protein [K04239]
LOTGIDRAFT_127723: hypothetical protein [K04239]
LOTGIDRAFT_152502: hypothetical protein [K04239]
LOTGIDRAFT_156802: hypothetical protein [K04239]
LOTGIDRAFT_162500: hypothetical protein [K04239]
LOTGIDRAFT_162575: hypothetical protein [K04239]
LOTGIDRAFT_162749: hypothetical protein [K04239]
LOTGIDRAFT_171228: hypothetical protein [K04239]
LOTGIDRAFT_171849: hypothetical protein [K04239]
LOTGIDRAFT_231336: hypothetical protein [K04239]
LOTGIDRAFT_52425: hypothetical protein [K04239]
LOTGIDRAFT_152311: hypothetical protein [K04219]
LOTGIDRAFT_152934: hypothetical protein [K04223]
LOTGIDRAFT_166607: hypothetical protein [K04223]
LOTGIDRAFT_107384: hypothetical protein [K04224]
LOTGIDRAFT_182876: hypothetical protein [K04224]
LOTGIDRAFT_53893: hypothetical protein [K05242]
LOTGIDRAFT_140457: hypothetical protein [K04226]
LOTGIDRAFT_52339: hypothetical protein [K04226]
LOTGIDRAFT_175076: hypothetical protein [K01312; EC 3.4.21.4]
LOTGIDRAFT_218353: hypothetical protein [K01312; EC 3.4.21.4]
LOTGIDRAFT_225501: hypothetical protein [K01312; EC 3.4.21.4]
LOTGIDRAFT_56436: hypothetical protein [K01312; EC 3.4.21.4]
LOTGIDRAFT_66705: hypothetical protein [K01312; EC 3.4.21.4]
LOTGIDRAFT_161605: hypothetical protein [K25483]
LOTGIDRAFT_92538: hypothetical protein [K04249]
LOTGIDRAFT_128640: hypothetical protein [K04261]
LOTGIDRAFT_194810: hypothetical protein [K04261]
LOTGIDRAFT_73186: hypothetical protein [K04261]
LOTGIDRAFT_73649: hypothetical protein [K04261]
LOTGIDRAFT_116779: hypothetical protein [K04277]
LOTGIDRAFT_103088: hypothetical protein [K04280]
LOTGIDRAFT_140886: hypothetical protein [K04280]
LOTGIDRAFT_173242: hypothetical protein [K04280]
LOTGIDRAFT_122499: hypothetical protein [K04282]
LOTGIDRAFT_153971: hypothetical protein [K04282]
LOTGIDRAFT_165255: hypothetical protein [K04282]
LOTGIDRAFT_109332: hypothetical protein [K04576]
LOTGIDRAFT_170937: hypothetical protein [K04576]
LOTGIDRAFT_172709: hypothetical protein [K04576]
LOTGIDRAFT_234777: hypothetical protein [K04576]
LOTGIDRAFT_141716: hypothetical protein [K04579]
LOTGIDRAFT_129435: hypothetical protein [K04585]
LOTGIDRAFT_132034: hypothetical protein [K04585]
LOTGIDRAFT_238709: hypothetical protein [K04585]
LOTGIDRAFT_62404: hypothetical protein [K04585]
LOTGIDRAFT_141719: hypothetical protein [K04588]
LOTGIDRAFT_53326: hypothetical protein [K04588]
LOTGIDRAFT_108603: hypothetical protein [K04606]
LOTGIDRAFT_130830: hypothetical protein [K04606]
LOTGIDRAFT_122938: hypothetical protein [K04615]
LOTGIDRAFT_133032: hypothetical protein [K04615]
LOTGIDRAFT_141127: hypothetical protein [K04615]
LOTGIDRAFT_160603: hypothetical protein [K04615]
LOTGIDRAFT_165568: hypothetical protein [K04615]
LOTGIDRAFT_108357: hypothetical protein [K05208]
LOTGIDRAFT_131225: hypothetical protein [K05210]
LOTGIDRAFT_138000: hypothetical protein [K05175]
LOTGIDRAFT_138508: hypothetical protein [K05175]
LOTGIDRAFT_157371: hypothetical protein [K05175]
LOTGIDRAFT_138579: hypothetical protein [K05181]
LOTGIDRAFT_166456: hypothetical protein [K05181]
LOTGIDRAFT_207736: hypothetical protein [K05218]
LOTGIDRAFT_210696: hypothetical protein [K05770]
LOTGIDRAFT_171663: hypothetical protein [K08362]
LOTGIDRAFT_178036: hypothetical protein [K17278]
LOTGIDRAFT_180041: hypothetical protein [K26171]

This pathway is Neuroactive ligand-receptor interaction - Lottia gigantea (owl limpet).
KEGG pathway lgi04080
Class: Environmental Information Processing > Signaling molecules and interaction
